Organism: Echinostoma caproni. Proteins placed by automatic annotation (unreviewed entries).

Sub-pathway: glutathione from L-cysteine and L-glutamate
Step 1 of 2: glutamate--cysteine ligase (EC 6.3.2.2). Genes: ECPE_LOCUS9488 (A0A183ARA3), ECPE_LOCUS15005 (A0A183B720)
  L-cysteine + L-glutamate + ATP = gamma-L-glutamyl-L-cysteine + ADP + phosphate + H(+) [RHEA:13285]
Step 2 of 2: glutathione synthase (EC 6.3.2.3). Genes: ECPE_LOCUS4873 (A0A3P8GTV4)
  gamma-L-glutamyl-L-cysteine + glycine + ATP = glutathione + ADP + phosphate + H(+) [RHEA:13557]

Pathway: glutathione biosynthesis (sulfur metabolism) in Echinostoma caproni.
